A KEGG organism pathway
Organism: Massilia oculi (Prokaryotes > Bacteria > Betaproteobacteria > Massilia)
Projected from a reference pathway through KEGG orthologs, so not all of it need apply to this organism.

Genes
- cysE (DIR46_03470): serine O-acetyltransferase [K00640; EC 2.3.1.30]
- DIR46_10585: serine acetyltransferase [K00640; EC 2.3.1.30]
- DIR46_18980: hypothetical protein [K16562; EC 2.4.-.-]

The pathway described above: Exopolysaccharide biosynthesis - Massilia oculi
KEGG pathway mtim00543
Class: Metabolism > Glycan biosynthesis and metabolism
